Pyridoxal 5'-phosphate biosynthesis in Agrocybe pediades

Class: Cofactor biosynthesis. Proteins placed by automatic annotation (unreviewed entries).

Member: pyridoxal 5'-phosphate synthase (glutamine hydrolyzing) (EC 4.3.3.6). Genes: D9613_003223 (A0A8H4VMR1)
  aldehydo-D-ribose 5-phosphate + D-glyceraldehyde 3-phosphate + L-glutamine = pyridoxal 5'-phosphate + L-glutamate + phosphate + 3 H2O + H(+) [RHEA:31507]
